Pyridoxine 5'-phosphate biosynthesis in Ruegeria atlantica

Class: Cofactor biosynthesis. Proteins placed by automatic annotation (unreviewed entries).

Sub-pathway: pyridoxine 5'-phosphate from D-erythrose 4-phosphate
Step 4 of 5: 4-hydroxythreonine-4-phosphate dehydrogenase (EC 1.1.1.262). Genes: pdxA_1 (RUM4293_00663, A0A0P1ELY7)
  4-(phosphooxy)-L-threonine + NAD(+) = 3-amino-2-oxopropyl phosphate + CO2 + NADH [RHEA:32275]
Step 5 of 5: pyridoxine 5'-phosphate synthase (EC 2.6.99.2). Genes: pdxJ (RUM4293_02136, A0A0P1EME4)
  3-amino-2-oxopropyl phosphate + 1-deoxy-D-xylulose 5-phosphate = pyridoxine 5'-phosphate + phosphate + 2 H2O + H(+) [RHEA:15265]
